MapMan bin: Secondary metabolism > terpenoids > methylerythritol phosphate (MEP) pathway > 1-deoxy-d-xylulose 5-phosphate import > D-xylulose kinase
Species: Asparagus officinalis
Database: MapMan bin assignment (PLAZA 5.0)
Identifier: 9.1.2.1.1
Parent bin: Secondary metabolism > terpenoids > methylerythritol phosphate (MEP) pathway > 1-deoxy-d-xylulose 5-phosphate import

Genes assigned to this bin (2):
- evm.TU.AsparagusV1_03.728.V1.1
- evm.TU.AsparagusV1_03.729.V1.1
